Hyaluronan metabolism

Organism: Canis familiaris
Source: Reactome R-CFA-2142845; GO: hyaluronan metabolic process (GO:0030212)

Inferred computationally, by protein orthology, from the curated human pathway; names of forms and residue numbers follow that pathway's proteins.

Parent pathway: Glycosaminoglycan metabolism
Sub-pathways:
- Hyaluronan degradation

Evidence (PubMed): 10930435, 15229478, 19442142

Steps in order:

Step 1. HAS1,2,3 mediate the polymerization and export of HA
Inputs: UDP-GlcNAc [cytosol] + UDP-GlcA [cytosol]
Outputs: 2 UDP [cytosol] + 2 H+ [cytosol] + HA [extracellular region]
Catalyst: HAS1,2,3:Mg2+ [plasma membrane], hyaluronan synthase activity (EC 2.4.1.212)
Activators (+): UTP [extracellular region] | UDP-Glc [extracellular region]
Where:
  UDP-GlcNAc = UDP-N-acetyl-alpha-D-glucosamine(2-)
  UDP-GlcA = UDP-alpha-D-glucuronate(3-)
  HAS1,2,3:Mg2+ = complex of HAS1,2,3, Mg2+
  HAS1,2,3 = any of HAS1, HAS2
  UDP-Glc = UDP-alpha-D-glucose(2-)
Evidence (PubMed): 24847057, 28188289, 8798544, 8798477, 37769351, 22343360, 35355017, 9083017
Follows, from another pathway: GlcNAc1P is dephosphorylated to UDP-N-acetyl-glucosamine (in Synthesis of UDP-N-acetyl-glucosamine); UDP-glucose is oxidised to UDP-glucuronate (in Formation of the active cofactor, UDP-glucuronate)
Next: step 2, step 3
Leads on, in another pathway, to: SPAM1 randomly cleaves HA (in Hyaluronan degradation); CEMIP hydrolyzes HA (in Hyaluronan degradation)

Step 2. Growing HA is extruded from the cell by ABCC5
Inputs: HA polymer [cytosol]
Outputs: HA [extracellular region]
Catalyst: ABCC5 [plasma membrane], transmembrane transporter activity
Evidence (PubMed): 17540771, 25699059

Step 3. Receptor-mediated uptake of HA
Inputs: HYAL1 [plasma membrane] + HA [extracellular region] + HARs [plasma membrane]
Outputs: HA:HAR:HYAL2 [plasma membrane]
Catalyst: HARs [plasma membrane], cargo receptor activity
Where:
  HARs = any of CD44, HMMR (LOC100855768), LYVE1, STAB2(1136-2551)
  HA:HAR:HYAL2 = complex of HYAL1, HA, HARs
Evidence (PubMed): 1703543, 1426053, 8890751, 10037799, 15208308, 9601098, 17145755, 18434317
Follows, from another pathway: CEMIP hydrolyzes HA (in Hyaluronan degradation); SPAM1 randomly cleaves HA (in Hyaluronan degradation)
Leads on, in another pathway, to: HA:HAR:HYAL2 binds to SLC9A1:p-CHP:Ca2+ (in Hyaluronan degradation); HYAL2 hydrolyses HA into 20kDa fragments (in Hyaluronan degradation)

Genes (sub-pathways included) (17): ABCC5, CD44, CEMIP, CHP1, GUSB, HAS1, HAS2, HEXA, HEXB, HYAL1, HYAL4, LOC100855768, LYVE1, SLC17A5, SLC9A1, SPAM1, STAB2